A KEGG organism pathway
Organism: Methanoplanus endosymbiosus (Prokaryotes > Archaea > Methanobacteriota > Methanoplanus)
Derived from the reference map by orthology, which does not show that the pathway is active here.

## Interactions and regulation (reference wiring, genes placed by orthology)
  Key: -> activation, -| inhibition, => induced expression, =| repressed expression, --- binding, -+- dissociation, ..> indirect effect, -/- lost interaction, ... state change.
  L6E24_00335 [cheA]/L6E24_10720 [cheA] -> L6E24_10710 [cheY]; cheB/L6E24_01920 [cheBR] (phosphorylation)
  L6E24_10710 [cheY] -+- L6E24_06010 [cheC]/L6E24_10725 [cheC]
  L6E24_06010 [cheC]/L6E24_10725 [cheC] --- L6E24_10730 [cheD]

## Genes
  L6E24_00335: response regulator [K03407; EC 2.7.13.3]
  L6E24_10720: chemotaxis protein CheA [K03407; EC 2.7.13.3]
  L6E24_00325: chemotaxis protein CheW [K03408]
  L6E24_00710: chemotaxis protein CheW [K03408]
  L6E24_00720: chemotaxis protein CheW [K03408]
  L6E24_01745: chemotaxis protein CheW [K03408]
  L6E24_04180: chemotaxis protein CheW [K03408]
  L6E24_04200: chemotaxis protein CheW [K03408]
  L6E24_04210: chemotaxis protein CheW [K03408]
  L6E24_04225: chemotaxis protein CheW [K03408]
  L6E24_06920: chemotaxis protein CheW [K03408]
  L6E24_07400: chemotaxis protein CheW [K03408]
  L6E24_09000: chemotaxis protein CheW [K03408]
  L6E24_13530: chemotaxis protein CheW [K03408]
  L6E24_10710: response regulator [K03413]
  L6E24_06010: chemotaxis protein CheC [K03410]
  L6E24_10725: chemotaxis protein CheC [K03410]
  cheB (L6E24_10715): chemotaxis-specific protein-glutamate methyltransferase CheB [K03412; EC 3.1.1.61, 3.5.1.44]
  L6E24_01920: PAS domain-containing protein [K13924; EC 2.1.1.80, 3.1.1.61]
  L6E24_10730: chemotaxis protein CheD [K03411; EC 3.5.1.44]
  L6E24_01770: methyltransferase domain-containing protein [K00575; EC 2.1.1.80]
  L6E24_01995: protein-glutamate O-methyltransferase CheR [K00575; EC 2.1.1.80]

Name of this pathway: Bacterial chemotaxis - Methanoplanus endosymbiosus
KEGG pathway mend02030
Class: Cellular Processes > Cell motility
